Organism: Musa acuminata
Source: MapMan bin assignment (PLAZA 5.0)

Genes assigned to this bin (1):
- Ma06_g22250

MapMan bin: External stimuli response > symbiont > arbuscule branching > GRAS transcription factor (RAM1)
Identifier: 26.10.2.1
Parent bin: External stimuli response > symbiont > arbuscule branching
